AMP biosynthesis via salvage pathway in Erwinia typographi

Class: Purine metabolism. Proteins placed by automatic annotation (unreviewed entries).

Sub-pathway: AMP from ADP
Step 1 of 1: adenylate kinase (EC 2.7.4.3). Genes: adk (NG99_06145, A0A0A4AAV5)
  AMP + ATP = 2 ADP [RHEA:12973]

Sub-pathway: AMP from adenine
Step 1 of 1: adenine phosphoribosyltransferase (EC 2.4.2.7). Genes: apt (NG99_06195, A0A0A4AAW6)
  AMP + diphosphate = 5-phospho-alpha-D-ribose 1-diphosphate + adenine [RHEA:16609]
